Tetrahydrofolate biosynthesis in Neurospora tetrasperma FGSC 2508

Class: Cofactor biosynthesis. Proteins placed by automatic annotation (unreviewed entries).

Sub-pathway: 4-aminobenzoate from chorismate
Step 1 of 2: aminodeoxychorismate synthase (EC 2.6.1.85). Genes: NEUTE1DRAFT_75801 (F8MD24), NEUTE1DRAFT_127650 (F8MEU5)
  chorismate + L-glutamine = 4-amino-4-deoxychorismate + L-glutamate [RHEA:11672]

Sub-pathway: 7,8-dihydrofolate from 2-amino-4-hydroxy-6-hydroxymethyl-7,8-dihydropteridine diphosphate and 4-aminobenzoate
Step 1 of 2: dihydropteroate synthase (EC 2.5.1.15); 2-amino-4-hydroxy-6-hydroxymethyldihydropteridine diphosphokinase (EC 2.7.6.3); dihydroneopterin aldolase (EC 4.1.2.25). Genes: NEUTE1DRAFT_80286 (F8MIV1)
  (7,8-dihydropterin-6-yl)methyl diphosphate + 4-aminobenzoate = 7,8-dihydropteroate + diphosphate [RHEA:19949]
  6-hydroxymethyl-7,8-dihydropterin + ATP = (7,8-dihydropterin-6-yl)methyl diphosphate + AMP + H(+) [RHEA:11412]
  7,8-dihydroneopterin = 6-hydroxymethyl-7,8-dihydropterin + glycolaldehyde [RHEA:10540]

Not placed at a step:
Other members. Genes: NEUTE1DRAFT_62928 (F8MM76)
